MapMan bin: Protein modification > targeting peptide maturation > endomembrane system > SPC endoplasmic signal peptidase complex > catalytic component SEC11
Species: Micromonas commoda
Database: MapMan bin assignment (PLAZA 5.0)
Identifier: 18.11.1.1.1
Parent bin: Protein modification > targeting peptide maturation > endomembrane system > SPC endoplasmic signal peptidase complex

Genes assigned to this bin (1):
- MCO01G338
